MapMan bin: Cell cycle organisation > mitosis and meiosis > metaphase to anaphase transition > Anaphase-Promoting Complex/Cyclosome (APC/C)-dependent ubiquitination > APC/C E3 ubiquitin protein ligase complex > platform subcomplex > component APC4
Species: Lupinus albus
Database: MapMan bin assignment (PLAZA 5.0)
Identifier: 13.3.3.1.1.1.2
Parent bin: Cell cycle organisation > mitosis and meiosis > metaphase to anaphase transition > Anaphase-Promoting Complex/Cyclosome (APC/C)-dependent ubiquitination > APC/C E3 ubiquitin protein ligase complex > platform subcomplex

Genes assigned to this bin (1):
- Lalb_Chr05g0218181
